lipoxygenase mediated pathway of arachidonic acid metabolism
Sus scrofa, Rat Genome Database Pathway Ontology annotations

Lipoxygenase pathway is one of three major routes of arachidonic acid oxygenation

Identifier: PW:0000462
Parent terms: is a arachidonic acid metabolic pathway
Child terms with annotated genes: leukotriene metabolic pathway (4)
Evidence codes: ISO sequence orthology

Genes annotated directly (7):
- ALOX12B (arachidonate 12-lipoxygenase, 12R type): ISO PMID:12432922
- ALOX12 (arachidonate 12-lipoxygenase, 12S type): ISO PMID:15896353
- LTC4S (leukotriene C4 synthase): ISO PMID:17517102
- ALOX5 (arachidonate 5-lipoxygenase): ISO PMID:15107407; ISO PMID:17517102
- LTA4H (leukotriene A4 hydrolase): ISO PMID:17517102
- ALOX15B (arachidonate 15-lipoxygenase type B): ISO PMID:12432923
- ALOX5AP (arachidonate 5-lipoxygenase activating protein): ISO PMID:17517102; ISO PMID:2300173
